# Mannose type O-glycan biosynthesis - Microbacterium protaetiae
KEGG pathway mprt00515
Organism: Microbacterium protaetiae (Prokaryotes > Bacteria > Actinomycetota > Microbacterium)
Genes are placed on KEGG's reference pathway by orthology. The organism may not use every step.
Class: Metabolism > Glycan biosynthesis and metabolism

Biosynthesis of mammalian O-mannosyl glycans is initiated by the transfer of mannose from mannose-P-Dol to serine or threonine residue, followed by extensions with N-acetylglucosamine (GlcNAc) and galactose (Gal) to generate core M1, M2 and M3 glycans. Core M1 and M2 glycans can then be further attached by fucose residues, sialic acid terminals and sulfatded glucuroinc acid terminals. Core M3 glycan is involved in the synthesis of alpha-dystroglycan, a heavily glycosylated protein found in muscle and brain tissues. Core M3 glycan contains a tandem repeat of ribitol 5-phosphate (Rbo5P) and -alpha3-GlcA-beta3-Xyl- repeating structures. Defects of genes encoding core glycans and modified core M3 glycans are associated with various congenital diseases, such as muscular dystrophies caused by reduced O-mannosylation of alpha-dystroglycan in skeletal muscles.

## Reactions
Dolichyl phosphate D-mannose + [Protein]-L-serine => (Man)1 (Ser/Thr)1. Dolichyl phosphate D-mannose + [Protein]-L-serine <=> Dolichyl phosphate + G13027 (R07620, EC 2.4.1.109). Catalysed by dolichyl-phosphate-mannose-protein mannosyltransferase: ET475_00350.
